Gut microbiome atlas model msp_0595: Pyrimidine metabolism
Organism: Cryptobacterium sp. CAG:338 (metagenomic species pangenome msp_0595)
32 reactions.
The model file names no subsystems; reactions are grouped by the subsystem or pathway that their identifiers have in BiGG, VMH, KEGG or MetaCyc, so a group may be only a fragment of its pathway.

- ATP + 2'-Deoxy-5-hydroxymethylcytidine-5'-diphosphate ⇌ ADP + 2'-Deoxy-5-hydroxymethylcytidine-5'-triphosphate in the cytosol. rxn00107 (EC 2.7.4.6), no gene assigned.
- ATP + UDP ⇌ ADP + UTP in the cytosol. ATP:nucleoside-diphosphate phosphatransferase (EC 2.7.4.6), no gene assigned.
- ATP + NH3 + UTP ⇌ ADP + Phosphate + CTP + 2 H+ in the cytosol. UTP:ammonia ligase(ADP-forming) (EC 6.3.4.2), no gene assigned.
- ATP + CDP ⇌ ADP + CTP in the cytosol. ATP:nucleoside-diphosphate phosphatransferase (EC 2.7.4.6), no gene assigned.
- H2O + ATP + L-Glutamine + UTP → ADP + Phosphate + L-Glutamate + CTP + 2 H+ in the cytosol. UTP:ammonia ligase(ADP-forming) (EC 6.3.4.2), no gene assigned.
- UTP + trdrd → H2O + dUTP + trdox in the cytosol. Ribonucleotide reductase: UTP (EC 1.17.4.2), no gene assigned.
- H2O + dUTP → PPi + dUMP in the cytosol. dUTP nucleotidohydrolase (EC 3.6.1.19, 3.6.1.23), no gene assigned.
- ATP + dUMP ⇌ ADP + dUDP in the cytosol. ATP:dTMP phosphotransferase (EC 2.7.4.4, 2.7.4.9), no gene assigned.
- ATP + dUDP ⇌ ADP + dUTP in the cytosol. ATP:nucleoside-diphosphate phosphatransferase (EC 2.7.4.6), no gene assigned.
- H2O + dUMP → Phosphate + H+ + Deoxyuridine in the cytosol. 5'-nucleotidase (dUMP) (EC 3.1.3.5, 3.1.3.5), no gene assigned.
- Phosphate + H+ + Deoxyuridine ⇌ Uracil + deoxyribose-1-phosphate in the cytosol. deoxyuridine:orthophosphate 2-deoxy-D-ribosyltransferase (EC 2.4.2.1, 2.4.2.4, 2.4.2.23, 2.4.2.2), no gene assigned.
- Uracil + PRPP → PPi + UMP in the cytosol. UMP:pyrophosphate phosphoribosyltransferase (EC 2.4.2.9), no gene assigned.
- ATP + UMP ⇌ ADP + UDP in the cytosol. ATP:nucleoside-phosphate phosphotransferase (EC 2.7.4.4, 2.7.4.14, 2.7.4.22, 2.7.4.-), no gene assigned.
- H2O + UMP → Phosphate + H+ + Uridine in the cytosol. Uridine 5'-monophosphate phosphohydrolase (EC 3.1.3.5, 3.1.3.5), no gene assigned.
- H+ + Orotidylic acid ⇌ CO2 + UMP in the cytosol. Orotidine-5'-phosphate carboxy-lyase (EC 4.1.1.23), no gene assigned.
- H2O + CMP ⇌ ribose-5-phosphate + Cytosine in the cytosol. Cytidine-5'-monophosphate phosphoribo(deoxyribo)hydrolase (EC 3.2.2.10), no gene assigned.
- H2O + CMP → Phosphate + H+ + Cytidine in the cytosol. Cytidine-5'-monophosphate phosphohydrolase (EC 3.1.3.5, 3.1.3.5), no gene assigned.
- ATP + CMP ⇌ ADP + CDP in the cytosol. ATP:CMP phosphotransferase (EC 2.7.4.14), no gene assigned.
- H2O + 2 ATP + L-Glutamine + H2CO3 → 2 ADP + Phosphate + L-Glutamate + H+ + Carbamoylphosphate in the cytosol. Carbon-dioxide:L-glutamine amido-ligase (ADP-forming, (EC 6.3.5.5), no gene assigned.
- L-Aspartate + Carbamoylphosphate → Phosphate + 2 H+ + N-Carbamoyl-L-aspartate in the cytosol. Carbamoyl-phosphate:L-aspartate carbamoyltransferase (EC 2.1.3.2), no gene assigned.
- H2O + S-Dihydroorotate ⇌ H+ + N-Carbamoyl-L-aspartate in the cytosol. (S)-Dihydroorotate amidohydrolase (EC 3.5.2.3), no gene assigned.
- NADH + H+ + Orotate → NAD + S-Dihydroorotate in the cytosol. (S)-Dihydroorotate:(acceptor) oxidoreductase (EC 1.3.1.14, 1.3.99.11, 1.3.3.2), no gene assigned.
- PRPP + Orotate → PPi + Orotidylic acid in the cytosol. Orotidine-5'-phosphate:pyrophosphate phosphoribosyltransferase (EC 2.4.2.10), no gene assigned.
- ATP + dTMP ⇌ ADP + dTDP in the cytosol. ATP:dTMP phosphotransferase (EC 2.7.4.12, 2.7.4.9), no gene assigned.
- H2O + Hydrouracil → H+ + 3-Ureidopropanoate in the cytosol. 5,6-Dihydrouracil amidohydrolase (EC 3.5.2.2), no gene assigned.
- H2O + Dihydrothymine → H+ + 3-Ureidoisobutyrate in the cytosol. 5,6-Dihydrothymine amidohydrolase (EC 3.5.2.2), no gene assigned.
- ATP + Pseudouridine → ADP + Pseudouridine 5'-phosphate in the cytosol. ATP:pseudouridine 5'-phosphotransferase (EC 2.7.1.83), no gene assigned.
- H2O + 2',3'-Cyclic UMP → 3'-UMP in the cytosol. 2',3'-Cyclic UMP 3'-nucleotidohydrolase (EC 3.1.4.16), no gene assigned.
- H2O + 3'-UMP → Phosphate + H+ + Uridine in the cytosol. Uridine 3'-monophosphate phosphohydrolase (EC 3.1.3.6), no gene assigned.
- H2O + 2',3'-Cyclic CMP → 3'-CMP in the cytosol. 2',3'-Cyclic CMP 3'-nucleotidohydrolase (EC 3.1.4.16), no gene assigned.
- H2O + 3'-CMP → Phosphate + H+ + Cytidine in the cytosol. Cytidine 3'-phosphate phosphohydrolase (EC 3.1.3.6), no gene assigned.
- NADP + trdrd → NADPH + H+ + trdox in the cytosol. TRDR (EC 1.6.4.5, 1.8.1.9), no gene assigned.